One subsystem of Gut microbiome atlas model msp_1482, a genome-scale metabolic model of unclassified Bacteroides (metagenomic species pangenome msp_1482): 4 reactions.
The model file names no subsystems; reactions are grouped by the subsystem or pathway that their identifiers have in BiGG, VMH, KEGG or MetaCyc, so a group may be only a fragment of its pathway.

- H2O + Taurocholate ⇌ Taurine + Cholate in the cytosol. Taurocholate amidohydrolase (EC 3.5.1.24), no gene assigned.
- H2O + Taurochenodeoxycholate ⇌ Taurine + Chenodiol in the cytosol. chenodeoxycholoyltaurine amidohydrolase (EC 3.5.1.24, 3.5.1.74), no gene assigned.
- H2O + Glycochenodeoxycholate ⇌ Glycine + Chenodiol in the cytosol. Glycochenodeoxycholate amidohydrolase (EC 3.5.1.24), no gene assigned.
- H2O + Glycocholate ⇌ Glycine + Cholate in the cytosol. Glycocholate amidohydrolase (EC 3.5.1.24), no gene assigned.

Subsystem: Primary bile acid biosynthesis